UDP-alpha-D-glucuronate biosynthesis in Veillonella rodentium

Class: Nucleotide-sugar biosynthesis. Proteins placed by automatic annotation (unreviewed entries).

Sub-pathway: UDP-alpha-D-glucuronate from UDP-alpha-D-glucose
Step 1 of 1: UDP-glucose 6-dehydrogenase (EC 1.1.1.22). Genes: ugd (SAMEA44547418_00704, A0A239YSE9)
  UDP-alpha-D-glucose + 2 NAD(+) + H2O = UDP-alpha-D-glucuronate + 2 NADH + 3 H(+) [RHEA:23596]
